GDP-alpha-D-mannose biosynthesis in Tychaedon coryphoeus

Class: Nucleotide-sugar biosynthesis. Proteins placed by automatic annotation (unreviewed entries).

Sub-pathway: alpha-D-mannose 1-phosphate from D-fructose 6-phosphate
Step 1 of 2: mannose-6-phosphate isomerase (EC 5.3.1.8). Genes: Mpi (CERCOR_R13627, A0A851RAM0)
  D-mannose 6-phosphate = D-fructose 6-phosphate [RHEA:12356]
Step 2 of 2: phosphomannomutase (EC 5.4.2.8). Genes: Pmm1 (CERCOR_R03036, A0A851QRZ2), Pmm2 (CERCOR_R11323, A0A851R0X2)
  alpha-D-mannose 1-phosphate = D-mannose 6-phosphate [RHEA:11140]

Not placed at a step:
Other members. Genes: Gmppba (CERCOR_R01730, A0A851QPZ0)
